Pathway: Glycerophospholipid metabolism - Corynebacterium durum
KEGG pathway cdur00564
Organism: Corynebacterium durum (Prokaryotes > Bacteria > Actinomycetota > Corynebacterium)
Projected from a reference pathway through KEGG orthologs, so not all of it need apply to this organism.
Class: Metabolism > Lipid metabolism

Reactions:
* Phosphatidate => CDP-diacylglycerol. CTP + Phosphatidate <=> Diphosphate + CDP-diacylglycerol (R01799, EC 2.7.7.41). Catalysed by phosphatidate cytidylyltransferase: cdsA (CDUR_08290).
* sn-Glycero-3-phosphocholine => sn-Glycerol 3-phosphate + Choline. sn-Glycero-3-phosphocholine + H2O <=> Choline + sn-Glycerol 3-phosphate (R01030, EC 3.1.4.46). Catalysed by glycerophosphoryl diester phosphodiesterase: glpQ1 (CDUR_07040), glpQ2 (CDUR_12660).
* sn-Glycerol 3-phosphate <=> Glycerone phosphate. sn-Glycerol 3-phosphate + NAD+ <=> Glycerone phosphate + NADH + H+ (R00842, EC 1.1.1.94). Catalysed by glycerol-3-phosphate dehydrogenase (NAD(P)+): gpsA (CDUR_05820).
* 1-Acyl-sn-glycerol 3-phosphate => Phosphatidate. Phosphatidate + CoA <=> 1-Acyl-sn-glycerol 3-phosphate + Acyl-CoA (R02241, EC 2.3.1.51). Catalysed by 1-acyl-sn-glycerol-3-phosphate acyltransferase: plsC1 (CDUR_09160).
* sn-Glycerol 3-phosphate <=> Glycerone phosphate. sn-Glycerol 3-phosphate + NADP+ <=> Glycerone phosphate + NADPH + H+ (R00844, EC 1.1.1.94). Catalysed by glycerol-3-phosphate dehydrogenase (NAD(P)+): gpsA.
* sn-Glycero-3-phosphoethanolamine => Ethanolamine + sn-Glycerol 3-phosphate. sn-Glycero-3-phosphoethanolamine + H2O <=> Ethanolamine + sn-Glycerol 3-phosphate (R01470, EC 3.1.4.46). Catalysed by glycerophosphoryl diester phosphodiesterase: glpQ1, glpQ2.
* CDP-diacylglycerol => Phosphatidylglycerophosphate. CDP-diacylglycerol + sn-Glycerol 3-phosphate <=> CMP + Phosphatidylglycerophosphate (R01801, EC 2.7.8.5). Catalysed by CDP-diacylglycerol---glycerol-3-phosphate 3-phosphatidyltransferase: pgsA2 (CDUR_07830).
* Phosphatidylglycerol => Cardiolipin. 2 Phosphatidylglycerol <=> Cardiolipin + Glycerol (R07390, EC 2.7.8.-). Catalysed by cardiolipin synthase A/B: ywiE (CDUR_12015).
* CDP-diacylglycerol => Phosphatidylcholine. CDP-diacylglycerol + Choline <=> CMP + Phosphatidylcholine (R05794, EC 2.7.8.24). Catalysed by phosphatidylcholine synthase: pcs (CDUR_05755).
